Pathway: Biotin metabolism - Streptomyces secundicynarae
KEGG pathway ssec00780
Organism: Streptomyces secundicynarae (Prokaryotes > Bacteria > Actinomycetota > Streptomyces)
Derived from the reference map by orthology, which does not show that the pathway is active here.
Only part of this genome's gene assignments is listed here.
Class: Metabolism > Metabolism of cofactors and vitamins

[Reactions]
- 7,8-Diaminononanoate => Dethiobiotin. ATP + 7,8-Diaminononanoate + CO2 <=> ADP + Orthophosphate + Dethiobiotin (R03182, EC 6.3.3.3). Catalysed by dethiobiotin synthetase: bioD (ABZO29_38605).
- Dethiobiotin => Biotin. Dethiobiotin + Sulfur donor + 2 S-Adenosyl-L-methionine + 2 e- + 2 H+ <=> Biotin + 2 L-Methionine + 2 5'-Deoxyadenosine (R01078, EC 2.8.1.6). Catalysed by biotin synthase: bioB (ABZO29_38615).
- 8-Amino-7-(carboxyamino)nonanoate => Dethiobiotin. 8-Amino-7-(carboxyamino)nonanoate + ATP <=> Dethiobiotin + ADP + Orthophosphate (R12934, EC 6.3.3.3). Catalysed by dethiobiotin synthetase: bioD.

[Modules complete in this genome]
- Biotin biosynthesis, pimeloyl-ACP/CoA => biotin (M00123)
